Organism: Brachybacterium phenoliresistens. Proteins placed by automatic annotation (unreviewed entries).

Other members. Genes: BF93_17280 (Z9JU63)

Pathway: L-arabinan degradation (glycan metabolism) in Brachybacterium phenoliresistens.
